L-tryptophan biosynthesis in Pseudomonas linyingensis

Class: Amino-acid biosynthesis. Proteins placed by automatic annotation (unreviewed entries).

Sub-pathway: L-tryptophan from chorismate
Step 1 of 5: anthranilate synthase (EC 4.1.3.27). Genes: trpE (SAMN05216201_11497, A0A1H7AV24)
  chorismate + L-glutamine = anthranilate + pyruvate + L-glutamate + H(+) [RHEA:21732]
Step 2 of 5: anthranilate phosphoribosyltransferase (EC 2.4.2.18). Genes: trpD (SAMN05216201_11499, A0A1H7AY07)
  N-(5-phospho-beta-D-ribosyl)anthranilate + diphosphate = 5-phospho-alpha-D-ribose 1-diphosphate + anthranilate [RHEA:11768]
Step 3 of 5: phosphoribosylanthranilate isomerase (EC 5.3.1.24). Genes: trpF (SAMN05216201_10617, A0A1H6X306)
  N-(5-phospho-beta-D-ribosyl)anthranilate = 1-(2-carboxyphenylamino)-1-deoxy-D-ribulose 5-phosphate [RHEA:21540]
Step 4 of 5: indole-3-glycerol-phosphate synthase (EC 4.1.1.48). Genes: trpC (SAMN05216201_114100, A0A1H7AV86)
  1-(2-carboxyphenylamino)-1-deoxy-D-ribulose 5-phosphate + H(+) = (1S,2R)-1-C-(indol-3-yl)glycerol 3-phosphate + CO2 + H2O [RHEA:23476]
Step 5 of 5: tryptophan synthase (EC 4.2.1.20). Genes: trpA (SAMN05216201_112110, A0A1H7AA40), trpB (SAMN05216201_112111, A0A1H7ANB8), trpB (SAMN05216201_12711, A0A1H7CT48)
  (1S,2R)-1-C-(indol-3-yl)glycerol 3-phosphate + L-serine = D-glyceraldehyde 3-phosphate + L-tryptophan + H2O [RHEA:10532]
